One subsystem of EMBL GEMs Streptomyces griseus subsp griseus NBRC 13350, a genome-scale metabolic model of Streptomyces griseus subsp griseus NBRC 13350: 6 reactions and 7 genes.
The model file names no subsystems; reactions are grouped by the subsystem or pathway that their identifiers have in BiGG, VMH, KEGG or MetaCyc, so a group may be only a fragment of its pathway.

1. Acetyl CoA C acyltransferase  decanoyl CoA, EC 2.3.1.16
   Acetyl-CoA + Decanoyl CoA ⇌ 3-Oxododecanoyl-CoA + CoA  (cytosol)
   Genes: WP_003968676.1

2. Acetyl CoA C acyltransferase  dodecanoyl CoA
   Acetyl-CoA + Dodecanoyl CoA n C120CoA ⇌ 3-Oxotetradecanoyl-CoA + CoA  (cytosol)
   Genes: WP_003968676.1

3. Acyl CoA dehydrogenase  2 methylbutnoyl CoA, EC 1.3.99.2
   O2 + 2 2-Methylbutanoyl-CoA → 2 H2O + 2 Trans-2-Methylbut-2-enoyl-CoA  (cytosol)
   Genes: WP_042495502.1 or WP_042497128.1

4. Acyl CoA dehydrogenase  decanoyl CoA, EC 1.1.1, 1.3.99.3
   NAD+ + Decanoyl CoA ⇌ Trans-Dec-2-enoyl-CoA + H+ + NADH  (cytosol)
   Genes: WP_012381543.1 or WP_030705411.1

5. Acyl CoA dehydrogenase  dodecanoyl CoA
   NAD+ + Dodecanoyl CoA n C120CoA ⇌ H+ + NADH + Trans Dodec 2 enoyl CoA  (cytosol)
   Genes: WP_012381543.1 or WP_030705411.1

6. B-ketoacyl synthetase (n-C14:0), EC 2.3.1.41
   Acetyl-CoA + 17 H+ + 6 Malonyl-CoA + 12 NADPH → 6 CO2 + 7 CoA + 5 H2O + 12 NADP+ + Tetradecanoate (n-C14:0)  (cytosol)
   Genes: WP_012381084.1 and WP_012382088.1

Genes: WP_003968676.1, WP_042495502.1, WP_042497128.1, WP_012381543.1, WP_030705411.1, WP_012381084.1, WP_012382088.1

Subsystem: Lipids